# Protein modification > phosphorylation > protein serine/threonine phosphatase superfamily > PPP Fe-Zn-dependent phosphatase families > PP4-class phosphatase complex > regulatory component PP4R3

Organism: Avicennia marina
Source: MapMan bin assignment (PLAZA 5.0)

Genes assigned to this bin (2):
- MSTRG.10143
- MSTRG.24815

Identifier: 18.4.25.1.3.3
Parent bin: Protein modification > phosphorylation > protein serine/threonine phosphatase superfamily > PPP Fe-Zn-dependent phosphatase families > PP4-class phosphatase complex
